Rsa1.0_01818.1_g00003.1 targets (part 1 of 2)
Raphanus sativus, PlantRegMap

Method: promoter motif matches that lie in conserved elements or pass the FunTFBS conservation filter

Targets with a functional binding site (FunTFBS) (401):
Rsa1.0_00001.1_g00012.1, Rsa1.0_00001.1_g00050.1, Rsa1.0_00009.1_g00021.1, Rsa1.0_00010.1_g00034.1, Rsa1.0_00014.1_g00044.1, Rsa1.0_00016.1_g00056.1, Rsa1.0_00017.1_g00136.1, Rsa1.0_00019.1_g00027.1, Rsa1.0_00019.1_g00034.1, Rsa1.0_00024.1_g00021.1, Rsa1.0_00024.1_g00022.1, Rsa1.0_00026.1_g00024.1, Rsa1.0_00026.1_g00033.1, Rsa1.0_00030.1_g00020.1, Rsa1.0_00030.1_g00034.1, Rsa1.0_00030.1_g00055.1, Rsa1.0_00031.1_g00022.1, Rsa1.0_00035.1_g00027.1, Rsa1.0_00040.1_g00051.1, Rsa1.0_00043.1_g00034.1, Rsa1.0_00044.1_g00015.1, Rsa1.0_00046.1_g00006.1, Rsa1.0_00047.1_g00032.1, Rsa1.0_00054.1_g00013.1, Rsa1.0_00056.1_g00009.1,
Rsa1.0_00065.1_g00076.1, Rsa1.0_00067.1_g00029.1, Rsa1.0_00067.1_g00030.1, Rsa1.0_00069.1_g00028.1, Rsa1.0_00069.1_g00039.1, Rsa1.0_00069.1_g00040.1, Rsa1.0_00069.1_g00043.1, Rsa1.0_00070.1_g00021.1, Rsa1.0_00071.1_g00027.1, Rsa1.0_00073.1_g00005.1, Rsa1.0_00075.1_g00022.1, Rsa1.0_00079.1_g00032.1, Rsa1.0_00093.1_g00031.1, Rsa1.0_00095.1_g00014.1, Rsa1.0_00098.1_g00006.1, Rsa1.0_00101.1_g00036.1, Rsa1.0_00105.1_g00027.1, Rsa1.0_00111.1_g00037.1, Rsa1.0_00112.1_g00006.1, Rsa1.0_00113.1_g00009.1, Rsa1.0_00116.1_g00020.1, Rsa1.0_00117.1_g00013.1, Rsa1.0_00122.1_g00015.1, Rsa1.0_00123.1_g00019.1, Rsa1.0_00127.1_g00032.1,
Rsa1.0_00128.1_g00018.1, Rsa1.0_00130.1_g00003.1, Rsa1.0_00131.1_g00025.1, Rsa1.0_00131.1_g00056.1, Rsa1.0_00131.1_g00057.1, Rsa1.0_00135.1_g00014.1, Rsa1.0_00136.1_g00007.1, Rsa1.0_00138.1_g00014.1, Rsa1.0_00139.1_g00012.1, Rsa1.0_00161.1_g00026.1, Rsa1.0_00161.1_g00027.1, Rsa1.0_00163.1_g00007.1, Rsa1.0_00165.1_g00011.1, Rsa1.0_00168.1_g00023.1, Rsa1.0_00176.1_g00001.1, Rsa1.0_00176.1_g00025.1, Rsa1.0_00178.1_g00009.1, Rsa1.0_00178.1_g00011.1, Rsa1.0_00178.1_g00012.1, Rsa1.0_00178.1_g00026.1, Rsa1.0_00186.1_g00002.1, Rsa1.0_00190.1_g00055.1, Rsa1.0_00196.1_g00008.1, Rsa1.0_00196.1_g00009.1, Rsa1.0_00196.1_g00020.1,
Rsa1.0_00197.1_g00017.1, Rsa1.0_00198.1_g00027.1, Rsa1.0_00198.1_g00028.1, Rsa1.0_00214.1_g00009.1, Rsa1.0_00214.1_g00020.1, Rsa1.0_00215.1_g00012.1, Rsa1.0_00217.1_g00006.1, Rsa1.0_00229.1_g00009.1, Rsa1.0_00232.1_g00006.1, Rsa1.0_00243.1_g00020.1, Rsa1.0_00245.1_g00017.1, Rsa1.0_00246.1_g00004.1, Rsa1.0_00247.1_g00017.1, Rsa1.0_00247.1_g00018.1, Rsa1.0_00250.1_g00025.1, Rsa1.0_00253.1_g00022.1, Rsa1.0_00265.1_g00024.1, Rsa1.0_00271.1_g00022.1, Rsa1.0_00277.1_g00012.1, Rsa1.0_00278.1_g00029.1, Rsa1.0_00278.1_g00030.1, Rsa1.0_00280.1_g00010.1, Rsa1.0_00283.1_g00005.1, Rsa1.0_00288.1_g00020.1, Rsa1.0_00288.1_g00021.1,
Rsa1.0_00294.1_g00023.1, Rsa1.0_00294.1_g00024.1, Rsa1.0_00299.1_g00005.1, Rsa1.0_00299.1_g00006.1, Rsa1.0_00336.1_g00018.1, Rsa1.0_00341.1_g00011.1, Rsa1.0_00344.1_g00019.1, Rsa1.0_00350.1_g00014.1, Rsa1.0_00355.1_g00001.1, Rsa1.0_00363.1_g00002.1, Rsa1.0_00375.1_g00007.1, Rsa1.0_00376.1_g00017.1, Rsa1.0_00383.1_g00026.1, Rsa1.0_00385.1_g00005.1, Rsa1.0_00387.1_g00008.1, Rsa1.0_00394.1_g00026.1, Rsa1.0_00397.1_g00013.1, Rsa1.0_00397.1_g00014.1, Rsa1.0_00398.1_g00019.1, Rsa1.0_00399.1_g00008.1, Rsa1.0_00402.1_g00003.1, Rsa1.0_00404.1_g00003.1, Rsa1.0_00404.1_g00011.1, Rsa1.0_00409.1_g00007.1, Rsa1.0_00413.1_g00021.1,
Rsa1.0_00416.1_g00020.1, Rsa1.0_00416.1_g00021.1, Rsa1.0_00416.1_g00022.1, Rsa1.0_00424.1_g00012.1, Rsa1.0_00435.1_g00001.1, Rsa1.0_00444.1_g00013.1, Rsa1.0_00451.1_g00035.1, Rsa1.0_00457.1_g00037.1, Rsa1.0_00463.1_g00007.1, Rsa1.0_00469.1_g00008.1, Rsa1.0_00472.1_g00006.1, Rsa1.0_00476.1_g00033.1, Rsa1.0_00484.1_g00009.1, Rsa1.0_00497.1_g00012.1, Rsa1.0_00501.1_g00005.1, Rsa1.0_00508.1_g00014.1, Rsa1.0_00513.1_g00011.1, Rsa1.0_00514.1_g00001.1, Rsa1.0_00552.1_g00023.1, Rsa1.0_00569.1_g00005.1, Rsa1.0_00572.1_g00011.1, Rsa1.0_00577.1_g00013.1, Rsa1.0_00578.1_g00008.1, Rsa1.0_00580.1_g00009.1, Rsa1.0_00582.1_g00017.1,
Rsa1.0_00587.1_g00004.1, Rsa1.0_00587.1_g00014.1, Rsa1.0_00588.1_g00010.1, Rsa1.0_00589.1_g00018.1, Rsa1.0_00589.1_g00024.1, Rsa1.0_00592.1_g00012.1, Rsa1.0_00611.1_g00011.1, Rsa1.0_00612.1_g00007.1, Rsa1.0_00620.1_g00014.1, Rsa1.0_00625.1_g00008.1, Rsa1.0_00627.1_g00004.1, Rsa1.0_00627.1_g00005.1, Rsa1.0_00635.1_g00003.1, Rsa1.0_00635.1_g00004.1, Rsa1.0_00651.1_g00008.1, Rsa1.0_00655.1_g00005.1, Rsa1.0_00679.1_g00014.1, Rsa1.0_00679.1_g00015.1, Rsa1.0_00696.1_g00005.1, Rsa1.0_00698.1_g00012.1, Rsa1.0_00699.1_g00008.1, Rsa1.0_00711.1_g00013.1, Rsa1.0_00720.1_g00017.1, Rsa1.0_00728.1_g00010.1, Rsa1.0_00741.1_g00005.1,
Rsa1.0_00741.1_g00006.1, Rsa1.0_00778.1_g00012.1, Rsa1.0_00785.1_g00003.1, Rsa1.0_00800.1_g00003.1, Rsa1.0_00802.1_g00010.1, Rsa1.0_00805.1_g00001.1, Rsa1.0_00810.1_g00011.1, Rsa1.0_00816.1_g00037.1, Rsa1.0_00821.1_g00002.1, Rsa1.0_00821.1_g00003.1, Rsa1.0_00825.1_g00004.1, Rsa1.0_00825.1_g00005.1, Rsa1.0_00827.1_g00010.1, Rsa1.0_00828.1_g00002.1, Rsa1.0_00850.1_g00002.1, Rsa1.0_00883.1_g00002.1, Rsa1.0_00914.1_g00016.1, Rsa1.0_00915.1_g00030.1, Rsa1.0_00929.1_g00005.1, Rsa1.0_00937.1_g00001.1, Rsa1.0_00944.1_g00001.1, Rsa1.0_00948.1_g00007.1, Rsa1.0_00949.1_g00009.1, Rsa1.0_00975.1_g00008.1, Rsa1.0_01001.1_g00008.1,
Rsa1.0_01023.1_g00001.1, Rsa1.0_01026.1_g00009.1, Rsa1.0_01043.1_g00003.1, Rsa1.0_01043.1_g00004.1, Rsa1.0_01079.1_g00003.1, Rsa1.0_01081.1_g00024.1, Rsa1.0_01105.1_g00003.1, Rsa1.0_01116.1_g00006.1, Rsa1.0_01118.1_g00003.1, Rsa1.0_01128.1_g00007.1, Rsa1.0_01138.1_g00001.1, Rsa1.0_01144.1_g00004.1, Rsa1.0_01149.1_g00013.1, Rsa1.0_01180.1_g00002.1, Rsa1.0_01182.1_g00008.1, Rsa1.0_01196.1_g00004.1, Rsa1.0_01213.1_g00005.1, Rsa1.0_01218.1_g00003.1, Rsa1.0_01221.1_g00004.1, Rsa1.0_01221.1_g00005.1, Rsa1.0_01227.1_g00004.1, Rsa1.0_01238.1_g00005.1, Rsa1.0_01292.1_g00004.1, Rsa1.0_01331.1_g00003.1, Rsa1.0_01355.1_g00013.1,
Rsa1.0_01357.1_g00009.1, Rsa1.0_01357.1_g00010.1, Rsa1.0_01381.1_g00005.1, Rsa1.0_01387.1_g00004.1, Rsa1.0_01409.1_g00009.1, Rsa1.0_01411.1_g00005.1, Rsa1.0_01424.1_g00003.1, Rsa1.0_01452.1_g00010.1, Rsa1.0_01477.1_g00006.1, Rsa1.0_01495.1_g00006.1, Rsa1.0_01495.1_g00007.1, Rsa1.0_01500.1_g00002.1, Rsa1.0_01504.1_g00003.1, Rsa1.0_01505.1_g00001.1, Rsa1.0_01525.1_g00001.1, Rsa1.0_01527.1_g00003.1, Rsa1.0_01536.1_g00013.1, Rsa1.0_01544.1_g00010.1, Rsa1.0_01560.1_g00006.1, Rsa1.0_01572.1_g00006.1, Rsa1.0_01587.1_g00002.1, Rsa1.0_01605.1_g00005.1, Rsa1.0_01648.1_g00005.1, Rsa1.0_01656.1_g00003.1, Rsa1.0_01662.1_g00007.1,
Rsa1.0_01722.1_g00006.1, Rsa1.0_01749.1_g00002.1, Rsa1.0_01749.1_g00003.1, Rsa1.0_01825.1_g00003.1, Rsa1.0_01850.1_g00002.1, Rsa1.0_01850.1_g00003.1, Rsa1.0_01854.1_g00006.1, Rsa1.0_01857.1_g00008.1, Rsa1.0_01865.1_g00006.1, Rsa1.0_01868.1_g00005.1, Rsa1.0_01895.1_g00007.1, Rsa1.0_01896.1_g00001.1, Rsa1.0_01931.1_g00004.1, Rsa1.0_01949.1_g00001.1, Rsa1.0_01975.1_g00005.1, Rsa1.0_01990.1_g00009.1, Rsa1.0_01997.1_g00013.1, Rsa1.0_02000.1_g00004.1, Rsa1.0_02000.1_g00005.1, Rsa1.0_02008.1_g00007.1, Rsa1.0_02085.1_g00001.1, Rsa1.0_02090.1_g00002.1, Rsa1.0_02128.1_g00007.1, Rsa1.0_02130.1_g00007.1, Rsa1.0_02143.1_g00004.1,
Rsa1.0_02157.1_g00008.1, Rsa1.0_02199.1_g00004.1, Rsa1.0_02212.1_g00007.1, Rsa1.0_02220.1_g00003.1, Rsa1.0_02244.1_g00004.1, Rsa1.0_02247.1_g00009.1, Rsa1.0_02289.1_g00004.1, Rsa1.0_02302.1_g00002.1, Rsa1.0_02327.1_g00003.1, Rsa1.0_02388.1_g00002.1, Rsa1.0_02388.1_g00005.1, Rsa1.0_02400.1_g00005.1, Rsa1.0_02407.1_g00004.1, Rsa1.0_02414.1_g00001.1, Rsa1.0_02428.1_g00002.1, Rsa1.0_02453.1_g00003.1, Rsa1.0_02469.1_g00001.1, Rsa1.0_02492.1_g00003.1, Rsa1.0_02588.1_g00009.1, Rsa1.0_02592.1_g00001.1, Rsa1.0_02601.1_g00001.1, Rsa1.0_02629.1_g00001.1, Rsa1.0_02710.1_g00002.1, Rsa1.0_02730.1_g00001.1, Rsa1.0_02777.1_g00005.1,
Rsa1.0_02786.1_g00003.1, Rsa1.0_02869.1_g00004.1, Rsa1.0_02872.1_g00004.1, Rsa1.0_02916.1_g00003.1, Rsa1.0_02922.1_g00001.1, Rsa1.0_02943.1_g00002.1, Rsa1.0_02979.1_g00005.1, Rsa1.0_03005.1_g00001.1, Rsa1.0_03019.1_g00004.1, Rsa1.0_03034.1_g00002.1, Rsa1.0_03034.1_g00005.1, Rsa1.0_03034.1_g00006.1, Rsa1.0_03069.1_g00007.1, Rsa1.0_03072.1_g00002.1, Rsa1.0_03077.1_g00005.1, Rsa1.0_03077.1_g00006.1, Rsa1.0_03085.1_g00003.1, Rsa1.0_03105.1_g00002.1, Rsa1.0_03113.1_g00003.1, Rsa1.0_03138.1_g00004.1, Rsa1.0_03138.1_g00005.1, Rsa1.0_03158.1_g00003.1, Rsa1.0_03169.1_g00007.1, Rsa1.0_03181.1_g00001.1, Rsa1.0_03191.1_g00007.1,
Rsa1.0_03191.1_g00009.1, Rsa1.0_03191.1_g00010.1, Rsa1.0_03218.1_g00003.1, Rsa1.0_03244.1_g00003.1, Rsa1.0_03277.1_g00001.1, Rsa1.0_03292.1_g00002.1, Rsa1.0_03304.1_g00004.1, Rsa1.0_03315.1_g00002.1, Rsa1.0_03381.1_g00004.1, Rsa1.0_03381.1_g00005.1, Rsa1.0_03416.1_g00002.1, Rsa1.0_03425.1_g00002.1, Rsa1.0_03438.1_g00005.1, Rsa1.0_03445.1_g00001.1, Rsa1.0_03460.1_g00001.1, Rsa1.0_03479.1_g00003.1, Rsa1.0_03496.1_g00002.1, Rsa1.0_03499.1_g00001.1, Rsa1.0_03513.1_g00002.1, Rsa1.0_03514.1_g00002.1, Rsa1.0_03532.1_g00001.1, Rsa1.0_03541.1_g00003.1, Rsa1.0_03589.1_g00002.1, Rsa1.0_03614.1_g00003.1, Rsa1.0_03664.1_g00003.1,
Rsa1.0_03668.1_g00005.1, Rsa1.0_03684.1_g00004.1, Rsa1.0_03731.1_g00003.1, Rsa1.0_03828.1_g00003.1, Rsa1.0_03862.1_g00006.1, Rsa1.0_03955.1_g00001.1, Rsa1.0_04013.1_g00003.1, Rsa1.0_04126.1_g00006.1, Rsa1.0_04128.1_g00003.1, Rsa1.0_04159.1_g00002.1, Rsa1.0_04226.1_g00003.1, Rsa1.0_04279.1_g00001.1, Rsa1.0_04394.1_g00004.1, Rsa1.0_04482.1_g00001.1, Rsa1.0_04492.1_g00004.1, Rsa1.0_04492.1_g00005.1, Rsa1.0_04576.1_g00003.1, Rsa1.0_04589.1_g00002.1, Rsa1.0_04662.1_g00004.1, Rsa1.0_04686.1_g00002.1, Rsa1.0_04750.1_g00001.1, Rsa1.0_04764.1_g00003.1, Rsa1.0_04819.1_g00001.1, Rsa1.0_04848.1_g00001.1, Rsa1.0_04859.1_g00001.1,
Rsa1.0_05007.1_g00002.1, Rsa1.0_05051.1_g00002.1, Rsa1.0_05070.1_g00001.1, Rsa1.0_05117.1_g00001.1, Rsa1.0_05123.1_g00001.1, Rsa1.0_05166.1_g00004.1, Rsa1.0_05354.1_g00005.1, Rsa1.0_05433.1_g00003.1, Rsa1.0_05589.1_g00002.1, Rsa1.0_05589.1_g00003.1, Rsa1.0_05605.1_g00004.1, Rsa1.0_05611.1_g00001.1, Rsa1.0_05727.1_g00001.1, Rsa1.0_05748.1_g00001.1, Rsa1.0_05898.1_g00001.1, Rsa1.0_05974.1_g00002.1, Rsa1.0_06018.1_g00002.1, Rsa1.0_06271.1_g00001.1, Rsa1.0_06281.1_g00001.1, Rsa1.0_06489.1_g00002.1, Rsa1.0_06599.1_g00001.1, Rsa1.0_06624.1_g00001.1, Rsa1.0_06631.1_g00002.1, Rsa1.0_06704.1_g00001.1, Rsa1.0_06784.1_g00001.1,
Rsa1.0_07996.1_g00002.1

Targets with a motif in a conserved element (1187):
Rsa1.0_00002.1_g00012.1, Rsa1.0_00002.1_g00050.1, Rsa1.0_00002.1_g00069.1, Rsa1.0_00003.1_g00018.1, Rsa1.0_00004.1_g00023.1, Rsa1.0_00005.1_g00005.1, Rsa1.0_00005.1_g00015.1, Rsa1.0_00005.1_g00022.1, Rsa1.0_00005.1_g00023.1, Rsa1.0_00006.1_g00043.1, Rsa1.0_00006.1_g00062.1, Rsa1.0_00007.1_g00010.1, Rsa1.0_00007.1_g00029.1, Rsa1.0_00008.1_g00029.1, Rsa1.0_00008.1_g00031.1, Rsa1.0_00008.1_g00077.1, Rsa1.0_00009.1_g00015.1, Rsa1.0_00009.1_g00016.1, Rsa1.0_00010.1_g00002.1, Rsa1.0_00010.1_g00004.1, Rsa1.0_00013.1_g00026.1, Rsa1.0_00013.1_g00031.1, Rsa1.0_00014.1_g00022.1, Rsa1.0_00014.1_g00023.1, Rsa1.0_00015.1_g00028.1,
Rsa1.0_00015.1_g00066.1, Rsa1.0_00016.1_g00063.1, Rsa1.0_00016.1_g00069.1, Rsa1.0_00016.1_g00070.1, Rsa1.0_00016.1_g00077.1, Rsa1.0_00016.1_g00080.1, Rsa1.0_00016.1_g00089.1, Rsa1.0_00017.1_g00002.1, Rsa1.0_00017.1_g00036.1, Rsa1.0_00017.1_g00071.1, Rsa1.0_00017.1_g00084.1, Rsa1.0_00017.1_g00116.1, Rsa1.0_00017.1_g00132.1, Rsa1.0_00018.1_g00034.1, Rsa1.0_00018.1_g00069.1, Rsa1.0_00019.1_g00009.1, Rsa1.0_00020.1_g00032.1, Rsa1.0_00020.1_g00048.1, Rsa1.0_00024.1_g00011.1, Rsa1.0_00025.1_g00004.1, Rsa1.0_00025.1_g00009.1, Rsa1.0_00025.1_g00030.1, Rsa1.0_00026.1_g00020.1, Rsa1.0_00026.1_g00056.1, Rsa1.0_00027.1_g00023.1,
Rsa1.0_00027.1_g00029.1, Rsa1.0_00027.1_g00057.1, Rsa1.0_00027.1_g00058.1, Rsa1.0_00030.1_g00003.1, Rsa1.0_00031.1_g00014.1, Rsa1.0_00032.1_g00012.1, Rsa1.0_00033.1_g00013.1, Rsa1.0_00033.1_g00035.1, Rsa1.0_00033.1_g00056.1, Rsa1.0_00034.1_g00011.1, Rsa1.0_00034.1_g00020.1, Rsa1.0_00034.1_g00041.1, Rsa1.0_00035.1_g00002.1, Rsa1.0_00037.1_g00020.1, Rsa1.0_00037.1_g00046.1, Rsa1.0_00038.1_g00034.1, Rsa1.0_00039.1_g00005.1, Rsa1.0_00039.1_g00049.1, Rsa1.0_00042.1_g00019.1, Rsa1.0_00044.1_g00018.1, Rsa1.0_00044.1_g00060.1, Rsa1.0_00045.1_g00005.1, Rsa1.0_00045.1_g00070.1, Rsa1.0_00047.1_g00027.1, Rsa1.0_00048.1_g00003.1,
Rsa1.0_00050.1_g00007.1, Rsa1.0_00050.1_g00011.1, Rsa1.0_00052.1_g00003.1, Rsa1.0_00053.1_g00017.1, Rsa1.0_00055.1_g00006.1, Rsa1.0_00055.1_g00007.1, Rsa1.0_00055.1_g00014.1, Rsa1.0_00055.1_g00067.1, Rsa1.0_00056.1_g00001.1, Rsa1.0_00056.1_g00003.1, Rsa1.0_00056.1_g00014.1, Rsa1.0_00056.1_g00024.1, Rsa1.0_00056.1_g00066.1, Rsa1.0_00056.1_g00069.1, Rsa1.0_00058.1_g00007.1, Rsa1.0_00058.1_g00028.1, Rsa1.0_00064.1_g00019.1, Rsa1.0_00064.1_g00035.1, Rsa1.0_00065.1_g00011.1, Rsa1.0_00066.1_g00003.1, Rsa1.0_00066.1_g00011.1, Rsa1.0_00066.1_g00012.1, Rsa1.0_00067.1_g00017.1, Rsa1.0_00067.1_g00052.1, Rsa1.0_00069.1_g00002.1,
Rsa1.0_00069.1_g00041.1, Rsa1.0_00071.1_g00021.1, Rsa1.0_00071.1_g00028.1, Rsa1.0_00072.1_g00002.1, Rsa1.0_00073.1_g00014.1, Rsa1.0_00073.1_g00016.1, Rsa1.0_00075.1_g00006.1, Rsa1.0_00075.1_g00007.1, Rsa1.0_00077.1_g00012.1, Rsa1.0_00077.1_g00026.1, Rsa1.0_00078.1_g00008.1, Rsa1.0_00079.1_g00019.1, Rsa1.0_00079.1_g00035.1, Rsa1.0_00081.1_g00026.1, Rsa1.0_00081.1_g00028.1, Rsa1.0_00082.1_g00001.1, Rsa1.0_00083.1_g00024.1, Rsa1.0_00083.1_g00033.1, Rsa1.0_00084.1_g00006.1, Rsa1.0_00084.1_g00015.1, Rsa1.0_00085.1_g00027.1, Rsa1.0_00086.1_g00025.1, Rsa1.0_00087.1_g00028.1, Rsa1.0_00087.1_g00060.1, Rsa1.0_00087.1_g00069.1,
Rsa1.0_00087.1_g00093.1, Rsa1.0_00087.1_g00104.1, Rsa1.0_00087.1_g00106.1, Rsa1.0_00087.1_g00107.1, Rsa1.0_00087.1_g00112.1, Rsa1.0_00088.1_g00026.1, Rsa1.0_00088.1_g00030.1, Rsa1.0_00088.1_g00035.1, Rsa1.0_00089.1_g00004.1, Rsa1.0_00089.1_g00045.1, Rsa1.0_00092.1_g00008.1, Rsa1.0_00092.1_g00034.1, Rsa1.0_00092.1_g00035.1, Rsa1.0_00092.1_g00068.1, Rsa1.0_00093.1_g00007.1, Rsa1.0_00095.1_g00008.1, Rsa1.0_00096.1_g00010.1, Rsa1.0_00096.1_g00013.1, Rsa1.0_00096.1_g00028.1, Rsa1.0_00096.1_g00034.1, Rsa1.0_00096.1_g00035.1, Rsa1.0_00097.1_g00013.1, Rsa1.0_00097.1_g00021.1, Rsa1.0_00100.1_g00033.1, Rsa1.0_00100.1_g00034.1,
Rsa1.0_00101.1_g00026.1, Rsa1.0_00102.1_g00008.1, Rsa1.0_00104.1_g00008.1, Rsa1.0_00104.1_g00035.1, Rsa1.0_00107.1_g00004.1, Rsa1.0_00107.1_g00054.1, Rsa1.0_00107.1_g00059.1, Rsa1.0_00107.1_g00060.1, Rsa1.0_00107.1_g00067.1, Rsa1.0_00108.1_g00052.1, Rsa1.0_00108.1_g00057.1, Rsa1.0_00108.1_g00077.1, Rsa1.0_00108.1_g00078.1, Rsa1.0_00112.1_g00032.1, Rsa1.0_00113.1_g00001.1, Rsa1.0_00115.1_g00010.1, Rsa1.0_00116.1_g00003.1, Rsa1.0_00116.1_g00023.1, Rsa1.0_00116.1_g00024.1, Rsa1.0_00116.1_g00031.1, Rsa1.0_00119.1_g00004.1, Rsa1.0_00119.1_g00023.1, Rsa1.0_00121.1_g00019.1, Rsa1.0_00121.1_g00022.1, Rsa1.0_00121.1_g00023.1,
Rsa1.0_00122.1_g00011.1, Rsa1.0_00123.1_g00044.1, Rsa1.0_00123.1_g00057.1, Rsa1.0_00124.1_g00004.1, Rsa1.0_00127.1_g00012.1, Rsa1.0_00127.1_g00016.1, Rsa1.0_00127.1_g00022.1, Rsa1.0_00127.1_g00033.1, Rsa1.0_00128.1_g00010.1, Rsa1.0_00128.1_g00027.1, Rsa1.0_00128.1_g00029.1, Rsa1.0_00128.1_g00045.1, Rsa1.0_00128.1_g00046.1, Rsa1.0_00129.1_g00023.1, Rsa1.0_00131.1_g00051.1, Rsa1.0_00131.1_g00069.1, Rsa1.0_00134.1_g00038.1, Rsa1.0_00136.1_g00018.1, Rsa1.0_00137.1_g00017.1, Rsa1.0_00139.1_g00040.1, Rsa1.0_00139.1_g00041.1, Rsa1.0_00144.1_g00002.1, Rsa1.0_00144.1_g00016.1, Rsa1.0_00145.1_g00020.1, Rsa1.0_00146.1_g00027.1,
Rsa1.0_00149.1_g00017.1, Rsa1.0_00149.1_g00018.1, Rsa1.0_00149.1_g00031.1, Rsa1.0_00152.1_g00015.1, Rsa1.0_00152.1_g00021.1, Rsa1.0_00153.1_g00007.1, Rsa1.0_00153.1_g00035.1, Rsa1.0_00154.1_g00017.1, Rsa1.0_00157.1_g00031.1, Rsa1.0_00158.1_g00002.1, Rsa1.0_00158.1_g00017.1, Rsa1.0_00159.1_g00015.1, Rsa1.0_00159.1_g00024.1, Rsa1.0_00159.1_g00025.1, Rsa1.0_00159.1_g00026.1, Rsa1.0_00161.1_g00008.1, Rsa1.0_00163.1_g00016.1, Rsa1.0_00163.1_g00017.1, Rsa1.0_00165.1_g00006.1, Rsa1.0_00165.1_g00007.1, Rsa1.0_00166.1_g00021.1, Rsa1.0_00168.1_g00007.1, Rsa1.0_00168.1_g00008.1, Rsa1.0_00168.1_g00019.1, Rsa1.0_00169.1_g00018.1,
Rsa1.0_00171.1_g00018.1, Rsa1.0_00171.1_g00021.1, Rsa1.0_00175.1_g00010.1, Rsa1.0_00178.1_g00007.1, Rsa1.0_00179.1_g00011.1, Rsa1.0_00179.1_g00012.1, Rsa1.0_00179.1_g00033.1, Rsa1.0_00179.1_g00039.1, Rsa1.0_00179.1_g00040.1, Rsa1.0_00179.1_g00054.1, Rsa1.0_00179.1_g00062.1, Rsa1.0_00181.1_g00010.1, Rsa1.0_00182.1_g00016.1, Rsa1.0_00183.1_g00011.1, Rsa1.0_00186.1_g00003.1, Rsa1.0_00188.1_g00001.1, Rsa1.0_00188.1_g00007.1, Rsa1.0_00190.1_g00017.1, Rsa1.0_00190.1_g00045.1, Rsa1.0_00191.1_g00006.1, Rsa1.0_00191.1_g00023.1, Rsa1.0_00192.1_g00041.1, Rsa1.0_00193.1_g00006.1, Rsa1.0_00194.1_g00003.1, Rsa1.0_00194.1_g00008.1,
Rsa1.0_00198.1_g00038.1, Rsa1.0_00198.1_g00039.1, Rsa1.0_00201.1_g00015.1, Rsa1.0_00201.1_g00036.1, Rsa1.0_00202.1_g00020.1, Rsa1.0_00203.1_g00021.1, Rsa1.0_00204.1_g00013.1, Rsa1.0_00204.1_g00018.1, Rsa1.0_00205.1_g00014.1, Rsa1.0_00210.1_g00006.1, Rsa1.0_00211.1_g00028.1, Rsa1.0_00213.1_g00010.1, Rsa1.0_00216.1_g00005.1, Rsa1.0_00217.1_g00011.1, Rsa1.0_00218.1_g00025.1, Rsa1.0_00218.1_g00033.1, Rsa1.0_00218.1_g00034.1, Rsa1.0_00220.1_g00016.1, Rsa1.0_00221.1_g00009.1, Rsa1.0_00222.1_g00025.1, Rsa1.0_00224.1_g00010.1, Rsa1.0_00226.1_g00015.1, Rsa1.0_00230.1_g00001.1, Rsa1.0_00231.1_g00015.1, Rsa1.0_00235.1_g00020.1,
Rsa1.0_00236.1_g00021.1, Rsa1.0_00237.1_g00001.1, Rsa1.0_00237.1_g00002.1, Rsa1.0_00246.1_g00020.1, Rsa1.0_00246.1_g00023.1, Rsa1.0_00247.1_g00013.1, Rsa1.0_00263.1_g00018.1, Rsa1.0_00263.1_g00020.1, Rsa1.0_00269.1_g00009.1, Rsa1.0_00269.1_g00015.1, Rsa1.0_00270.1_g00005.1, Rsa1.0_00271.1_g00021.1, Rsa1.0_00273.1_g00007.1, Rsa1.0_00273.1_g00036.1, Rsa1.0_00273.1_g00047.1, Rsa1.0_00273.1_g00048.1, Rsa1.0_00284.1_g00015.1, Rsa1.0_00284.1_g00020.1, Rsa1.0_00284.1_g00027.1, Rsa1.0_00290.1_g00010.1, Rsa1.0_00291.1_g00012.1, Rsa1.0_00293.1_g00018.1, Rsa1.0_00294.1_g00017.1, Rsa1.0_00295.1_g00005.1, Rsa1.0_00301.1_g00027.1,
Rsa1.0_00301.1_g00056.1, Rsa1.0_00302.1_g00020.1, Rsa1.0_00302.1_g00021.1, Rsa1.0_00303.1_g00001.1, Rsa1.0_00303.1_g00006.1, Rsa1.0_00303.1_g00007.1, Rsa1.0_00305.1_g00004.1, Rsa1.0_00305.1_g00005.1, Rsa1.0_00307.1_g00018.1, Rsa1.0_00310.1_g00015.1, Rsa1.0_00312.1_g00008.1, Rsa1.0_00318.1_g00004.1, Rsa1.0_00320.1_g00006.1, Rsa1.0_00320.1_g00017.1, Rsa1.0_00321.1_g00013.1, Rsa1.0_00321.1_g00014.1, Rsa1.0_00322.1_g00005.1, Rsa1.0_00323.1_g00008.1, Rsa1.0_00325.1_g00009.1, Rsa1.0_00328.1_g00011.1, Rsa1.0_00329.1_g00016.1, Rsa1.0_00329.1_g00037.1, Rsa1.0_00333.1_g00018.1, Rsa1.0_00335.1_g00023.1, Rsa1.0_00337.1_g00002.1,
Rsa1.0_00339.1_g00007.1, Rsa1.0_00340.1_g00025.1, Rsa1.0_00341.1_g00022.1, Rsa1.0_00345.1_g00003.1, Rsa1.0_00351.1_g00024.1, Rsa1.0_00351.1_g00025.1, Rsa1.0_00354.1_g00011.1, Rsa1.0_00357.1_g00011.1, Rsa1.0_00358.1_g00015.1, Rsa1.0_00359.1_g00016.1, Rsa1.0_00364.1_g00013.1, Rsa1.0_00371.1_g00003.1, Rsa1.0_00372.1_g00015.1, Rsa1.0_00373.1_g00017.1, Rsa1.0_00376.1_g00001.1, Rsa1.0_00377.1_g00014.1, Rsa1.0_00380.1_g00002.1, Rsa1.0_00382.1_g00016.1, Rsa1.0_00383.1_g00005.1, Rsa1.0_00383.1_g00013.1, Rsa1.0_00383.1_g00019.1, Rsa1.0_00383.1_g00036.1, Rsa1.0_00384.1_g00009.1, Rsa1.0_00384.1_g00021.1, Rsa1.0_00386.1_g00001.1,
Rsa1.0_00387.1_g00004.1, Rsa1.0_00387.1_g00019.1, Rsa1.0_00396.1_g00007.1, Rsa1.0_00397.1_g00008.1, Rsa1.0_00401.1_g00003.1, Rsa1.0_00401.1_g00011.1, Rsa1.0_00402.1_g00004.1, Rsa1.0_00403.1_g00003.1, Rsa1.0_00409.1_g00010.1, Rsa1.0_00413.1_g00013.1, Rsa1.0_00414.1_g00025.1, Rsa1.0_00415.1_g00012.1, Rsa1.0_00417.1_g00015.1, Rsa1.0_00418.1_g00018.1, Rsa1.0_00419.1_g00021.1, Rsa1.0_00425.1_g00010.1, Rsa1.0_00426.1_g00014.1, Rsa1.0_00427.1_g00003.1, Rsa1.0_00427.1_g00004.1, Rsa1.0_00427.1_g00009.1, Rsa1.0_00427.1_g00011.1, Rsa1.0_00435.1_g00014.1, Rsa1.0_00436.1_g00001.1, Rsa1.0_00437.1_g00003.1, Rsa1.0_00437.1_g00007.1,
Rsa1.0_00448.1_g00007.1, Rsa1.0_00448.1_g00012.1, Rsa1.0_00451.1_g00020.1, Rsa1.0_00451.1_g00021.1, Rsa1.0_00451.1_g00034.1, Rsa1.0_00451.1_g00045.1, Rsa1.0_00453.1_g00013.1, Rsa1.0_00454.1_g00010.1, Rsa1.0_00457.1_g00008.1, Rsa1.0_00457.1_g00038.1, Rsa1.0_00458.1_g00012.1, Rsa1.0_00459.1_g00010.1, Rsa1.0_00464.1_g00016.1, Rsa1.0_00465.1_g00010.1, Rsa1.0_00468.1_g00001.1, Rsa1.0_00468.1_g00002.1, Rsa1.0_00469.1_g00010.1, Rsa1.0_00473.1_g00002.1, Rsa1.0_00473.1_g00023.1, Rsa1.0_00476.1_g00007.1, Rsa1.0_00476.1_g00010.1, Rsa1.0_00476.1_g00023.1, Rsa1.0_00476.1_g00024.1, Rsa1.0_00482.1_g00007.1, Rsa1.0_00482.1_g00009.1
